Carbohydrate metabolism > sucrose metabolism > biosynthesis > cytosolic UDP-glucose pyrophosphorylase
Musa acuminata, MapMan bin assignment (PLAZA 5.0)

Identifier: 3.1.2.6
Parent bin: Carbohydrate metabolism > sucrose metabolism > biosynthesis

Genes assigned to this bin (2):
- Ma09_g24400
- Ma03_g28150
